# Cell wall organisation > hemicellulose > xyloglucan

Organism: Vanilla planifolia
Source: MapMan bin assignment (PLAZA 5.0)

Cell wall organisation > hemicellulose > xyloglucan > biosynthesis (8):
- HPP92_001979
- HPP92_002056
- HPP92_002303
- HPP92_006906
- HPP92_012265
- HPP92_013020
- HPP92_015854
- HPP92_022250

Cell wall organisation > hemicellulose > xyloglucan > modification and degradation (9):
HPP92_004601, HPP92_005031, HPP92_006064, HPP92_008500, HPP92_018304, HPP92_018311, HPP92_020636, HPP92_020786, HPP92_020830

Identifier: 21.2.1
Parent bin: Cell wall organisation > hemicellulose
Child terms with annotated genes: Cell wall organisation > hemicellulose > xyloglucan > biosynthesis (8); Cell wall organisation > hemicellulose > xyloglucan > modification and degradation (9)
